L-leucine biosynthesis in Undaria pinnatifida
Subsystem of 16bestgem Undaria pinnatifida, a genome-scale metabolic model of Undaria pinnatifida. It holds 3 reactions and 7 genes.

reaction | equation | compartment | EC | gene rule | PMID
3-Carboxy-3-hydroxy-4-methylpentanoate 3-methyl-2-oxobutanoate-lyase | acetyl-CoA + 3-methyl-2-oxobutanoate + H2O => (2S)-2-isopropylmalate + coenzyme A + H+ | cytosol | - | (UNPIN0628CG0020) or (UNPIN0063CG0090) | -
L-Leucine:2-oxoglutarate aminotransferase | L-leucine + 2-oxoglutarate <=> L-glutamate + 4-methyl-2-oxopentanoate | cytosol | - | (UNPIN0012CG0270) or (UNPIN0764CG0060 and UNPIN0338CG0040) or (UNPIN0010CG0320) or (UNPIN0764CG0060 and UNPIN1595CG0010 and UNPIN0338CG0040) or (UNPIN1595CG0010) | -
2-Oxo-4-methyl-3-carboxypentanoate decarboxylation | H+ + (2S)-2-isopropyl-3-oxosuccinate => 4-methyl-2-oxopentanoate + CO2 | cytosol | - | - | -

Genes: UNPIN0628CG0020, UNPIN0063CG0090, UNPIN0012CG0270, UNPIN0764CG0060, UNPIN0338CG0040, UNPIN0010CG0320, UNPIN1595CG0010